# Phosphotransferase system (PTS) - Acinetobacter chenhuanii
KEGG pathway achu02060
Organism: Acinetobacter chenhuanii (Prokaryotes > Bacteria > other Gammaproteobacteria > Acinetobacter)
Projected from a reference pathway through KEGG orthologs, so not all of it need apply to this organism.
Only part of this genome's gene assignments is listed here.
Class: Environmental Information Processing > Membrane transport

The phosphoenolpyruvate (PEP)-dependent phosphotransferase system (PTS) is a major mechanism used by bacteria for uptake of carbohydrates, particularly hexoses, hexitols, and disaccharides, where the source of energy is from PEP. The PTS consists of two general components, enzyme I (EI) and histidine phosphocarrier protein (HPr), and of membrane-bound sugar specific permeases (enzymes II). Each enzyme II (EII) complex consists of one or two hydrophobic integral membrane domains (domains C and D) and two hydrophilic domains (domains A and B). EII complexes may exist as distinct proteins or as a single multidomain protein. The PTS catalyzes the uptake of carbohydrates and their conversion into their respective phosphoesters during transport. There are four successive phosphoryl transfers in the PTS. Initial autophosphorylation of EI, using PEP as a substrate, is followed by transfer of the phosphoryl group from EI to HPr. EIIA catalyzes the self-phosphoryl transfer from HPr after which the phosphoryl group is transferred to histidine or cysteine residues of EIIB. The sugar is transported through the membrane-bound EIIC and is phosphorylated by the appropriate sugar-specific EIIB.

Interactions and regulation (reference wiring, genes placed by orthology):
- pfkB is linked to beta-D-Fructose 1,6-bisphosphate (relation type not given).

Genes:
- pfkB (ABLB96_10255): 1-phosphofructokinase [K00882; EC 2.7.1.56]
- ptsP (ABLB96_10260): multiphosphoryl transfer protein [K23993; EC 2.7.3.9, 2.7.1.202]
